UDP-N-acetyl-alpha-D-glucosamine biosynthesis in Macrococcus brunensis

Class: Nucleotide-sugar biosynthesis. Proteins placed by automatic annotation (unreviewed entries).

Sub-pathway: UDP-N-acetyl-alpha-D-glucosamine from N-acetyl-alpha-D-glucosamine 1-phosphate
Step 1 of 1: UDP-N-acetylglucosamine diphosphorylase (EC 2.7.7.23); glucosamine-1-phosphate N-acetyltransferase (EC 2.3.1.157). Genes: glmU (ERX27_09460, A0A4R6BB91)
  N-acetyl-alpha-D-glucosamine 1-phosphate + UTP + H(+) = UDP-N-acetyl-alpha-D-glucosamine + diphosphate [RHEA:13509]
  alpha-D-glucosamine 1-phosphate + acetyl-CoA = N-acetyl-alpha-D-glucosamine 1-phosphate + CoA + H(+) [RHEA:13725]
